Glutathione metabolism in Cathartes aura

Class: Sulfur metabolism. Proteins placed by automatic annotation (unreviewed entries).

Member: glutathione gamma-glutamate hydrolase (EC 3.4.19.13); gamma-glutamyltransferase (EC 2.3.2.2). Genes: N323_09853 (A0A091L4R8)
  glutathione + H2O = L-cysteinylglycine + L-glutamate [RHEA:28807]
  an N-terminal (5-L-glutamyl)-[peptide] + an alpha-amino acid = 5-L-glutamyl amino acid + an N-terminal L-alpha-aminoacyl-[peptide] [RHEA:23904]
  an S-substituted glutathione + H2O = an S-substituted L-cysteinylglycine + L-glutamate [RHEA:59468]
